Cell cycle organisation > mitosis and meiosis > meiotic recombination > meiotic crossover > RTR Holliday junction dissolution complex > topoisomerase component TOP3-alpha
Lactuca sativa, MapMan bin assignment (PLAZA 5.0)

Identifier: 13.3.5.5.3.2
Parent bin: Cell cycle organisation > mitosis and meiosis > meiotic recombination > meiotic crossover > RTR Holliday junction dissolution complex

Genes assigned to this bin (1):
- Lsat_1_v5_gn_1_78841
